A KEGG organism pathway
Organism: Micromonospora halotolerans (Prokaryotes > Bacteria > Actinomycetota > Micromonospora)
Projected from a reference pathway through KEGG orthologs, so not all of it need apply to this organism.

Reaction sequence 1
1) Pyruvate => (S)-2-Acetolactate. (S)-2-Acetolactate + CO2 <=> 2 Pyruvate (R00226, EC 2.2.1.6). Catalysed by acetolactate synthase I/II/III large subunit: RMN56_04980; acetolactate synthase I/III small subunit: ilvN (RMN56_04975).
2) (S)-2-Acetolactate <=> 3-Hydroxy-3-methyl-2-oxobutanoic acid (R05071, EC 1.1.1.86). Catalysed by ketol-acid reductoisomerase: ilvC (RMN56_04970).
3) 3-Hydroxy-3-methyl-2-oxobutanoic acid <=> (R)-2,3-Dihydroxy-3-methylbutanoate. (R)-2,3-Dihydroxy-3-methylbutanoate + NADP+ <=> 3-Hydroxy-3-methyl-2-oxobutanoic acid + NADPH + H+ (R04440, EC 1.1.1.86). Catalysed by ketol-acid reductoisomerase: ilvC.
* Alternative to steps 2-3: (S)-2-Acetolactate => (R)-2,3-Dihydroxy-3-methylbutanoate. (R)-2,3-Dihydroxy-3-methylbutanoate + NADP+ <=> (S)-2-Acetolactate + NADPH + H+ (R04439, EC 1.1.1.86). Catalysed by ketol-acid reductoisomerase: ilvC.
4) (R)-2,3-Dihydroxy-3-methylbutanoate => 3-Methyl-2-oxobutanoic acid. (R)-2,3-Dihydroxy-3-methylbutanoate <=> 3-Methyl-2-oxobutanoic acid + H2O (R04441, EC 4.2.1.9). Catalysed by dihydroxy-acid dehydratase: ilvD (RMN56_04990).
5) 3-Methyl-2-oxobutanoic acid => L-Valine. L-Valine + 2-Oxoglutarate <=> 3-Methyl-2-oxobutanoic acid + L-Glutamate (R01214, EC 2.6.1.42). Catalysed by branched-chain amino acid aminotransferase: RMN56_04940.
6) New starting compound: 2-Oxobutanoate => (S)-2-Aceto-2-hydroxybutanoate. Pyruvate + 2-Oxobutanoate <=> (S)-2-Aceto-2-hydroxybutanoate + CO2 (R08648, EC 2.2.1.6). Catalysed by acetolactate synthase I/II/III large subunit: RMN56_04980; acetolactate synthase I/III small subunit: ilvN.
7) (S)-2-Aceto-2-hydroxybutanoate <=> (R)-3-Hydroxy-3-methyl-2-oxopentanoate (R05069, EC 1.1.1.86). Catalysed by ketol-acid reductoisomerase: ilvC.
8) (R)-3-Hydroxy-3-methyl-2-oxopentanoate <=> (R)-2,3-Dihydroxy-3-methylpentanoate. (R)-2,3-Dihydroxy-3-methylpentanoate + NADP+ <=> (R)-3-Hydroxy-3-methyl-2-oxopentanoate + NADPH + H+ (R05068, EC 1.1.1.86). Catalysed by ketol-acid reductoisomerase: ilvC.
9) (R)-2,3-Dihydroxy-3-methylpentanoate => (S)-3-Methyl-2-oxopentanoic acid. (R)-2,3-Dihydroxy-3-methylpentanoate <=> (S)-3-Methyl-2-oxopentanoic acid + H2O (R05070, EC 4.2.1.9). Catalysed by dihydroxy-acid dehydratase: ilvD.
10) (S)-3-Methyl-2-oxopentanoic acid => L-Isoleucine. L-Isoleucine + 2-Oxoglutarate <=> (S)-3-Methyl-2-oxopentanoic acid + L-Glutamate (R02199, EC 2.6.1.42). Catalysed by branched-chain amino acid aminotransferase: RMN56_04940.

Reaction sequence 2
1) 3-Methyl-2-oxobutanoic acid + Acetyl-CoA => alpha-Isopropylmalate. alpha-Isopropylmalate + CoA <=> Acetyl-CoA + 3-Methyl-2-oxobutanoic acid + H2O (R01213, EC 2.3.3.13). Catalysed by 2-isopropylmalate synthase: cimA (RMN56_04915), leuA (RMN56_12930).
2) alpha-Isopropylmalate <=> (2R,3S)-3-Isopropylmalate. alpha-Isopropylmalate <=> 2-Isopropylmaleate + H2O (R03968, EC 4.2.1.33). Catalysed by 3-isopropylmalate/(R)-2-methylmalate dehydratase large subunit: leuC (RMN56_04815); 3-isopropylmalate/(R)-2-methylmalate dehydratase small subunit: leuD (RMN56_04810). Then: (2R,3S)-3-Isopropylmalate <=> 2-Isopropylmaleate + H2O (R04001, EC 4.2.1.33). Catalysed by 3-isopropylmalate/(R)-2-methylmalate dehydratase large subunit: leuC; 3-isopropylmalate/(R)-2-methylmalate dehydratase small subunit: leuD.
3) (2R,3S)-3-Isopropylmalate => 4-Methyl-2-oxopentanoate. (2R,3S)-3-Isopropylmalate + NAD+ <=> (2S)-2-Isopropyl-3-oxosuccinate + NADH + H+ (R04426, EC 1.1.1.85). Catalysed by 3-isopropylmalate dehydrogenase: RMN56_04945. Then: 4-Methyl-2-oxopentanoate + CO2 <=> (2S)-2-Isopropyl-3-oxosuccinate (R01652). Non-enzymatic.

Reaction sequence 3 (genes listed for only part of it)
1) Pyruvate => (R)-2-Methylmalate. Reaction R07399. No gene is listed for this step.
2) (R)-2-Methylmalate => 2-Methylmaleate. (R)-2-Methylmalate <=> 2-Methylmaleate + H2O (R03896, EC 4.2.1.35). Catalysed by 3-isopropylmalate/(R)-2-methylmalate dehydratase large subunit: leuC; 3-isopropylmalate/(R)-2-methylmalate dehydratase small subunit: leuD.
3) 2-Methylmaleate => D-erythro-3-Methylmalate. 2-Methylmaleate + H2O <=> D-erythro-3-Methylmalate (R03898, EC 4.2.1.35). Catalysed by 3-isopropylmalate/(R)-2-methylmalate dehydratase large subunit: leuC; 3-isopropylmalate/(R)-2-methylmalate dehydratase small subunit: leuD.
4) D-erythro-3-Methylmalate => 2-Oxobutanoate. 2-Oxobutanoate + CO2 + NADH + H+ <=> D-erythro-3-Methylmalate + NAD+ (R00994, EC 1.1.1.85). Catalysed by 3-isopropylmalate dehydrogenase: RMN56_04945.

Further reactions
* L-Threonine => 2-Oxobutanoate. L-Threonine <=> 2-Oxobutanoate + Ammonia (R00996, EC 4.3.1.19). Catalysed by threonine dehydratase: RMN56_29680, ilvA (RMN56_07005), RMN56_20480.
* 3-Methyl-2-oxobutanoic acid => L-Valine. L-Valine + H2O + NAD+ <=> 3-Methyl-2-oxobutanoic acid + Ammonia + NADH + H+ (R01434, EC 1.4.1.9). Catalysed by leucine dehydrogenase: RMN56_25150.
* (S)-3-Methyl-2-oxopentanoic acid => L-Isoleucine. L-Isoleucine + NAD+ + H2O <=> (S)-3-Methyl-2-oxopentanoic acid + Ammonia + NADH + H+ (R02196, EC 1.4.1.9). Catalysed by leucine dehydrogenase: RMN56_25150.
* L-Leucine <=> 4-Methyl-2-oxopentanoate. L-Leucine + H2O + NAD+ <=> 4-Methyl-2-oxopentanoate + Ammonia + NADH + H+ (R01088, EC 1.4.1.9). Catalysed by leucine dehydrogenase: RMN56_25150.
* L-Leucine <=> 4-Methyl-2-oxopentanoate. L-Leucine + 2-Oxoglutarate <=> 4-Methyl-2-oxopentanoate + L-Glutamate (R01090, EC 2.6.1.42). Catalysed by branched-chain amino acid aminotransferase: RMN56_04940.

This pathway is Valine, leucine and isoleucine biosynthesis - Micromonospora halotolerans.
KEGG pathway mhaw00290
Class: Metabolism > Amino acid metabolism

Modules complete in this genome
* Valine/isoleucine biosynthesis, pyruvate => valine / 2-oxobutanoate => isoleucine (M00019)
* Isoleucine biosynthesis, threonine => 2-oxobutanoate => isoleucine (M00570)
* Leucine biosynthesis, 2-oxoisovalerate => 2-oxoisocaproate (M00432)
